Adenosylcobalamin biosynthesis in Mycolicibacterium cosmeticum

Class: Cofactor biosynthesis. Proteins placed by automatic annotation (unreviewed entries).

Sub-pathway: cob(II)yrinate a,c-diamide from precorrin-2 (aerobic route)
Step 9 of 10: hydrogenobyrinic acid a,c-diamide synthase (glutamine-hydrolyzing) (EC 6.3.5.9). Genes: cobB (BN977_05593, W9B6Z5)
  hydrogenobyrinate + 2 L-glutamine + 2 ATP + 2 H2O = hydrogenobyrinate a,c-diamide + 2 L-glutamate + 2 ADP + 2 phosphate + 2 H(+) [RHEA:12544]

Sub-pathway: adenosylcobalamin from cob(II)yrinate a,c-diamide
Step 2 of 7: corrinoid adenosyltransferase (EC 2.5.1.17). Genes: BN977_00244 (W9AS87)
  2 cob(II)alamin + reduced [electron-transfer flavoprotein] + 2 ATP = 2 adenosylcob(III)alamin + 2 triphosphate + oxidized [electron-transfer flavoprotein] + 3 H(+) [RHEA:28671]
  2 cob(II)yrinate a,c diamide + reduced [electron-transfer flavoprotein] + 2 ATP = 2 adenosylcob(III)yrinate a,c-diamide + 2 triphosphate + oxidized [electron-transfer flavoprotein] + 3 H(+) [RHEA:11528]
Step 5 of 7: adenosylcobinamide-phosphate guanylyltransferase (EC 2.7.7.62); adenosylcobinamide kinase (EC 2.7.1.156). Genes: BN977_01272 (W9AU95)
  adenosylcob(III)inamide phosphate + GTP + H(+) = adenosylcob(III)inamide-GDP + diphosphate [RHEA:22712]
  adenosylcob(III)inamide + ATP = adenosylcob(III)inamide phosphate + ADP + H(+) [RHEA:15769]
  adenosylcob(III)inamide + GTP = adenosylcob(III)inamide phosphate + GDP + H(+) [RHEA:15765]
Step 7 of 7: adenosylcobinamide-GDP ribazoletransferase (EC 2.7.8.26). Genes: cobS (BN977_01274, W9AL96)
  alpha-ribazole 5'-phosphate + adenosylcob(III)inamide-GDP = adenosylcob(III)alamin 5'-phosphate + GMP + H(+) [RHEA:23560]
  alpha-ribazole + adenosylcob(III)inamide-GDP = adenosylcob(III)alamin + GMP + H(+) [RHEA:16049]

Not placed at a step:
Other members. Genes: cobD (BN977_01319, W9AM29), BN977_03614 (W9ASM8), cobK (BN977_03612, W9B0W7), cobM (BN977_03611, W9B1S6), cobQ (BN977_05572, W9B6X8), cobL (BN977_03610, W9BL01), BN977_03615 (W9BL02)
